# Nitrogen metabolism - Roseateles depolymerans
KEGG pathway rdp00910
Organism: Roseateles depolymerans (Prokaryotes > Bacteria > Betaproteobacteria > Roseateles)
Derived from the reference map by orthology, which does not show that the pathway is active here.
Class: Metabolism > Energy metabolism

The biological process of the nitrogen cycle is a complex interplay among different microorganisms catalyzing different reactions, where nitrogen is found in various oxidation states ranging from +5 in nitrate to -3 in ammonia. The core nitrogen cycle involves four reduction pathways and two oxidation pathways. Nitrogen fixation is the process of reducing atmospheric molecular nitrogen to ammonia, a biologically useful reduced form incorporated into amino acids and other vital compounds. The ability of fixing atmospheric nitrogen by the nitrogenase enzyme complex is present in restricted prokaryotes (diazotrophs). The other reduction pathways are assimilatory nitrate reduction and dissimilatory nitrate reduction both for conversion to ammonia, and denitrification. Denitrification is a respiration in which nitrate or nitrite is reduced as a terminal electron acceptor under low oxygen or anoxic conditions, producing gaseous nitrogen compounds (N2, NO and N2O) to the atmosphere. The two oxidation pathways are nitrification and anaerobic ammonium oxidation (anammox). Nitrification is the oxidation of ammonia (NH3) with oxygen into nitrite followed by the oxidation of nitrite into nitrate. The first step is performed by ammonia-oxidizing microorganisms (e.g., Nitrosomonas and Nitrosococcus) and the second step by nitrite-oxidizing microorganisms (e.g., Nitrobacter). Anammox is a biochemical process of oxidizing ammonium (NH4+) into dinitrogen gas (N2) using nitrite as an electron acceptor. It occurs in the anammoxosome, a membrane bound compartment inside the cytoplasm, of anammox bacteria (e.g., Planctomycetes).

[Assimilatory nitrate reduction, nitrate => ammonia (module M00531, complete in this genome)]
(1) Nitrate <=> Nitrite. Nitrite + Acceptor + H2O <=> Nitrate + Reduced acceptor (R00798, EC 1.7.99.-). Catalysed by assimilatory nitrate reductase catalytic subunit: RD2015_4400.
(2) Nitrite => Ammonia. Ammonia + 3 NAD+ + 2 H2O <=> Nitrite + 3 NADH + 3 H+ (R00787, EC 1.7.1.4). Catalysed by nitrite reductase [NAD(P)H] small subunit: RD2015_4401; nitrite reductase [NAD(P)H] large subunit: RD2015_4402. Alternatively: Ammonia + 3 NADP+ + 2 H2O <=> Nitrite + 3 NADPH + 3 H+ (R00789, EC 1.7.1.4). Catalysed by nitrite reductase [NAD(P)H] small subunit: RD2015_4401; nitrite reductase [NAD(P)H] large subunit: RD2015_4402.

[Further reactions]
* L-Glutamate <=> Ammonia. L-Glutamate + NAD+ + H2O <=> 2-Oxoglutarate + Ammonia + NADH + H+ (R00243, EC 1.4.1.3). Catalysed by glutamate dehydrogenase (NAD(P)+): RD2015_4834.
* L-Glutamate <=> Ammonia. L-Glutamate + NADP+ + H2O <=> 2-Oxoglutarate + Ammonia + NADPH + H+ (R00248, EC 1.4.1.13, 1.4.1.3). Catalysed by glutamate dehydrogenase (NAD(P)+): RD2015_4834; glutamate synthase (NADPH) large chain: RD2015_977; glutamate synthase (NADPH) small chain: RD2015_978.
* L-Glutamine => L-Glutamate. 2 L-Glutamate + NADP+ <=> L-Glutamine + 2-Oxoglutarate + NADPH + H+ (R00114, EC 1.4.1.13). Catalysed by glutamate synthase (NADPH) large chain: RD2015_977; glutamate synthase (NADPH) small chain: RD2015_978.
* CO2 => HCO3-. HCO3- + H+ <=> CO2 + H2O (R10092, EC 4.2.1.1). Catalysed by carbonic anhydrase: RD2015_827; carbonic anhydrase: RD2015_1213; carbonic anhydrase: RD2015_2842.
* HCO3- + Cyanate => Carbamate. Cyanate + H+ + HCO3- <=> CO2 + Carbamate (R03546, EC 4.2.1.104). Catalysed by cyanate lyase: RD2015_3379.
* 2-Nitropropane => Nitrite. Ethylnitronate + Oxygen + Reduced FMN <=> Acetaldehyde + Nitrite + FMN + H2O (R00025, EC 1.13.12.16). Catalysed by nitronate monooxygenase: RD2015_1465, RD2015_2452, RD2015_771.

[Other genes on the map]
* RD2015_4405: nitrate transporter [K15576]
* RD2015_4404: Bicarbonate transport system permease protein CmpB [K15577]
* RD2015_4403: Nitrate transport ATP-binding subunits C and D [K15578; EC 7.3.2.4]

[Compounds on the reference map, across all species]
Oxygen; CO2; Ammonia; L-Glutamate; Formate; L-Glutamine; Nitrite; Carbamoyl phosphate; Hydroxylamine; Nitrate; HCO3-; Formamide; Nitric oxide; Nitrogen; Nitrile; Nitrous oxide; Cyanate; Carbamate; Hydrazine; Nitroalkane

[Modules complete in this genome]
* Assimilatory nitrate reduction, nitrate => ammonia (M00531)

[Related pathways]
* Arginine biosynthesis; Alanine, aspartate and glutamate metabolism; Cyanoamino acid metabolism; Glyoxylate and dicarboxylate metabolism; Methane metabolism; Other carbon fixation pathways
